Thiamine diphosphate biosynthesis in Halobacterium bonnevillei

Class: Cofactor biosynthesis. Proteins placed by automatic annotation (unreviewed entries).

Sub-pathway: thiamine diphosphate from thiamine phosphate
Step 1 of 1: thiamine-phosphate kinase (EC 2.7.4.16). Genes: thiL (GRX66_13130, A0A6B0SR76)
  thiamine phosphate + ATP = thiamine diphosphate + ADP [RHEA:15913]

Not placed at a step:
Member: tRNA uracil 4-sulfurtransferase (EC 2.8.1.4). Genes: thiI (GRX66_05495, A0A6B0SJY7)
  [ThiI sulfur-carrier protein]-S-sulfanyl-L-cysteine + a uridine in tRNA + 2 reduced [2Fe-2S]-[ferredoxin] + ATP + H(+) = [ThiI sulfur-carrier protein]-L-cysteine + a 4-thiouridine in tRNA + 2 oxidized [2Fe-2S]-[ferredoxin] + AMP + diphosphate [RHEA:24176]
  [ThiS sulfur-carrier protein]-C-terminal Gly-Gly-AMP + S-sulfanyl-L-cysteinyl-[cysteine desulfurase] + AH2 = [ThiS sulfur-carrier protein]-C-terminal-Gly-aminoethanethioate + L-cysteinyl-[cysteine desulfurase] + A + AMP + 2 H(+) [RHEA:43340]
Member: phosphomethylpyrimidine synthase (EC 4.1.99.17). Genes: thiC (GRX66_04005, A0A6B0SDJ8)
  5-amino-1-(5-phospho-beta-D-ribosyl)imidazole + S-adenosyl-L-methionine = 4-amino-2-methyl-5-(phosphooxymethyl)pyrimidine + CO + 5'-deoxyadenosine + formate + L-methionine + 3 H(+) [RHEA:24840]
